One subsystem of EMBL GEMs Muribacter muris Ackerman80 443D, a genome-scale metabolic model of Muribacter muris Ackerman80 443D: 120 reactions and 34 genes.
The model file names no subsystems; reactions are grouped by the subsystem or pathway that their identifiers have in BiGG, VMH, KEGG or MetaCyc, so a group may be only a fragment of its pathway.

- Acetoacetyl-ACP + H+ + NADPH <=> (3R)-3-Hydroxyacyl-[acyl-carrier protein] + NADP+ in the cytosol. 3-oxoacyl-[acyl-carrier-protein] reductase (n-C4:0) (EC 1.1.1.100), encoded by WP_047976059.1.
- (3R)-3-Hydroxyacyl-[acyl-carrier protein] => But-2-enoyl-[acyl-carrier protein] + H2O in the cytosol. 3-hydroxyacyl-[acyl-carrier-protein] dehydratase (n-C4:0) (EC 4.2.1.58), encoded by WP_047977195.1 or WP_084724264.1.
- But-2-enoyl-[acyl-carrier protein] + H+ + NADH => Butyryl-ACP (n-C4:0ACP) + NAD+ in the cytosol. Enoyl-[acyl-carrier-protein] reductase (NADH) (n-C4:0) (EC 2.3.1.-), encoded by WP_047976429.1.
- Butyryl-ACP (n-C4:0ACP) + H+ + Malonyl-[acyl-carrier protein] => 3-Oxohexanoyl-[acyl-carrier protein] + Acyl carrier protein + CO2 in the cytosol. 3-oxoacyl-[acyl-carrier-protein] synthase (n-C6:0) (EC 2.3.1.86), encoded by WP_047976853.1.
- 3-Oxohexanoyl-[acyl-carrier protein] + H+ + NADPH <=> (R)-3-Hydroxyhexanoyl-[acyl-carrier protein] + NADP+ in the cytosol. 3-oxoacyl-[acyl-carrier-protein] reductase (n-C6:0) (EC 2.3.1.86), encoded by WP_047976059.1.
- (R)-3-Hydroxyhexanoyl-[acyl-carrier protein] => H2O + Trans-Hex-2-enoyl-[acyl-carrier protein] in the cytosol. 3-hydroxyacyl-[acyl-carrier-protein] dehydratase (n-C6:0) (EC 4.2.1.59), encoded by WP_047977195.1 or WP_084724264.1.
- H+ + NADH + Trans-Hex-2-enoyl-[acyl-carrier protein] => Hexanoyl-ACP (n-C6:0ACP) + NAD+ in the cytosol. Enoyl-[acyl-carrier-protein] reductase (NADH) (n-C6:0) (EC 2.3.1.-), encoded by WP_047976429.1.
- H+ + Hexanoyl-ACP (n-C6:0ACP) + Malonyl-[acyl-carrier protein] => 3-Oxooctanoyl-[acyl-carrier protein] + Acyl carrier protein + CO2 in the cytosol. 3-oxoacyl-[acyl-carrier-protein] synthase (n-C8:0) (EC 2.3.1.86), encoded by WP_047976853.1.
- 3-Oxooctanoyl-[acyl-carrier protein] + H+ + NADPH <=> (R)-3-Hydroxyoctanoyl-[acyl-carrier protein] + NADP+ in the cytosol. 3-oxoacyl-[acyl-carrier-protein] reductase (n-C8:0) (EC 2.3.1.86), encoded by WP_047976059.1.
- (R)-3-Hydroxyoctanoyl-[acyl-carrier protein] => H2O + Trans-Oct-2-enoyl-[acyl-carrier protein] in the cytosol. 3-hydroxyacyl-[acyl-carrier-protein] dehydratase (n-C8:0) (EC 4.2.1.59), encoded by WP_047977195.1 or WP_084724264.1.
- H+ + NADH + Trans-Oct-2-enoyl-[acyl-carrier protein] => NAD+ + Octanoyl-ACP (n-C8:0ACP) in the cytosol. Enoyl-[acyl-carrier-protein] reductase (NADH) (n-C8:0) (EC 2.3.1.-), encoded by WP_047976429.1.
- H+ + Malonyl-[acyl-carrier protein] + Octanoyl-ACP (n-C8:0ACP) => 3-Oxodecanoyl-[acyl-carrier protein] + Acyl carrier protein + CO2 in the cytosol. 3-oxoacyl-[acyl-carrier-protein] synthase (n-C10:0) (EC 2.3.1.86), encoded by WP_047976853.1.
- 3-Oxodecanoyl-[acyl-carrier protein] + H+ + NADPH <=> (R)-3-Hydroxydecanoyl-[acyl-carrier protein] + NADP+ in the cytosol. 3-oxoacyl-[acyl-carrier-protein] reductase (n-C10:0) (EC 2.3.1.86), encoded by WP_047976059.1.
- (R)-3-Hydroxydecanoyl-[acyl-carrier protein] => H2O + Trans-Dec-2-enoyl-[acyl-carrier protein] in the cytosol. 3-hydroxyacyl-[acyl-carrier-protein] dehydratase (n-C10:0) (EC 4.2.1.59), encoded by WP_047977195.1 or WP_084724264.1.
- H+ + NADH + Trans-Dec-2-enoyl-[acyl-carrier protein] => Decanoyl-ACP (n-C10:0ACP) + NAD+ in the cytosol. Enoyl-[acyl-carrier-protein] reductase (NADH) (n-C10:0) (EC 2.3.1.-), encoded by WP_047976429.1.
- Decanoyl-ACP (n-C10:0ACP) + H+ + Malonyl-[acyl-carrier protein] => 3-Oxododecanoyl-[acyl-carrier protein] + Acyl carrier protein + CO2 in the cytosol. 3-oxoacyl-[acyl-carrier-protein] synthase (n-C12:0) (EC 2.3.1.86), encoded by WP_047976853.1.
- 3-Oxododecanoyl-[acyl-carrier protein] + H+ + NADPH <=> (R)-3-Hydroxydodecanoyl-[acyl-carrier protein] + NADP+ in the cytosol. 3-oxoacyl-[acyl-carrier-protein] reductase (n-C12:0) (EC 2.3.1.86), encoded by WP_047976059.1.
- (R)-3-Hydroxydodecanoyl-[acyl-carrier protein] => H2O + Trans-Dodec-2-enoyl-[acyl-carrier protein] in the cytosol. 3-hydroxyacyl-[acyl-carrier-protein] dehydratase (n-C12:0) (EC 4.2.1.59), encoded by WP_047977195.1 or WP_084724264.1.
- H+ + NADH + Trans-Dodec-2-enoyl-[acyl-carrier protein] => Dodecanoyl-ACP (n-C12:0ACP) + NAD+ in the cytosol. Enoyl-[acyl-carrier-protein] reductase (NADH) (n-C12:0) (EC 2.3.1.-), encoded by WP_047976429.1.
- Dodecanoyl-ACP (n-C12:0ACP) + H+ + Malonyl-[acyl-carrier protein] => 3-Oxotetradecanoyl-[acyl-carrier protein] + Acyl carrier protein + CO2 in the cytosol. 3-oxoacyl-[acyl-carrier-protein] synthase (n-C14:0) (EC 2.3.1.86), encoded by WP_047976853.1.
- 3-Oxotetradecanoyl-[acyl-carrier protein] + H+ + NADPH <=> (R)-3-Hydroxytetradecanoyl-[acyl-carrier protein] + NADP+ in the cytosol. 3-oxoacyl-[acyl-carrier-protein] reductase (n-C14:0) (EC 2.3.1.86), encoded by WP_047976059.1.
- (R)-3-Hydroxytetradecanoyl-[acyl-carrier protein] => H2O + Trans-Tetradec-2-enoyl-[acyl-carrier protein] in the cytosol. 3-hydroxyacyl-[acyl-carrier-protein] dehydratase (n-C14:0) (EC 4.2.1.59), encoded by WP_047977195.1 or WP_084724264.1.
- H+ + NADH + Trans-Tetradec-2-enoyl-[acyl-carrier protein] => Myristoyl-ACP (n-C14:0ACP) + NAD+ in the cytosol. Enoyl-[acyl-carrier-protein] reductase (NADH) (n-C14:0) (EC 2.3.1.-), encoded by WP_047976429.1.
- H+ + Malonyl-[acyl-carrier protein] + Myristoyl-ACP (n-C14:0ACP) => 3-Oxohexadecanoyl-[acyl-carrier protein] + Acyl carrier protein + CO2 in the cytosol. 3-oxoacyl-[acyl-carrier-protein] synthase (n-C16:0) (EC 2.3.1.86), encoded by WP_047976853.1.
- 3-Oxohexadecanoyl-[acyl-carrier protein] + H+ + NADPH <=> R-3-hydroxypalmitoyl-[acyl-carrier protein] + NADP+ in the cytosol. 3-oxoacyl-[acyl-carrier-protein] reductase (n-C16:0) (EC 2.3.1.86), encoded by WP_047976059.1.
- R-3-hydroxypalmitoyl-[acyl-carrier protein] => H2O + Trans-Hexadec-2-enoyl-[acyl-carrier protein] in the cytosol. 3-hydroxyacyl-[acyl-carrier-protein] dehydratase (n-C16:0) (EC 4.2.1.59), encoded by WP_047977195.1 or WP_084724264.1.
- H+ + NADH + Trans-Hexadec-2-enoyl-[acyl-carrier protein] => NAD+ + Palmitoyl-ACP (n-C16:0ACP) in the cytosol. Enoyl-[acyl-carrier-protein] reductase (NADH) (n-C16:0) (EC 1.3.1.9), encoded by WP_047976429.1.
- H+ + Malonyl-[acyl-carrier protein] + Palmitoyl-ACP (n-C16:0ACP) => 3-Oxooctadecanoyl-[acyl-carrier protein] + Acyl carrier protein + CO2 in the cytosol. 3-oxoacyl-[acyl-carrier-protein] synthase (n-C18:0) (EC 2.3.1.41), encoded by WP_047976853.1.
- 3-Oxooctadecanoyl-[acyl-carrier protein] + H+ + NADPH <=> (R)-3-Hydroxyoctadecanoyl-[acyl-carrier protein] + NADP+ in the cytosol. 3-oxoacyl-[acyl-carrier-protein] reductase (n-C18:0) (EC 1.1.1.100), encoded by WP_047976059.1.
- (R)-3-Hydroxyoctadecanoyl-[acyl-carrier protein] => H2O + Trans-octadec-2-enoyl-[acyl-carrier protein] in the cytosol. 3-hydroxyacyl-[acyl-carrier-protein] dehydratase (n-C18:0) (EC 4.2.1.61), encoded by WP_047977195.1 or WP_084724264.1.
- H+ + NADH + Trans-octadec-2-enoyl-[acyl-carrier protein] => NAD+ + Octadecanoyl-ACP (n-C18:0ACP) in the cytosol. Enoyl-[acyl-carrier-protein] reductase (NADH) (n-C18:0) (EC 1.3.1.9), encoded by WP_047976429.1.
- H+ + NADPH + Trans-octadec-2-enoyl-[acyl-carrier protein] => NADP+ + Octadecanoyl-ACP (n-C18:0ACP) in the cytosol. Enoyl-[acyl-carrier-protein] reductase (NADPH) (n-C18:0) (EC 1.3.1.10), encoded by WP_047976429.1.
- Acyl carrier protein + ATP + Tetradecanoate (n-C14:0) => AMP + Myristoyl-ACP (n-C14:0ACP) + Diphosphate in the cytosol. Acyl-[acyl-carrier-protein] synthetase (n-C14:0) (EC 6.2.1.20), encoded by WP_047975773.1.
- Acyl carrier protein + ATP + Tetradecenoate (n-C14:1) => AMP + Diphosphate + Cis-tetradec-7-enoyl-[acyl-carrier protein] (n-C14:1) in the cytosol. Acyl-[acyl-carrier-protein] synthetase  (n-C14:1) (EC 6.2.1.20), encoded by WP_047975773.1.
- H+ + Malonyl-[acyl-carrier protein] + Cis-tetradec-7-enoyl-[acyl-carrier protein] (n-C14:1) => 3-oxo-cis-palm-9-eoyl-[acyl-carrier protein] + Acyl carrier protein + CO2 in the cytosol. 3-oxoacyl-[acyl-carrier-protein] synthase (n-C16:1) (EC 2.3.1.41), encoded by WP_047976853.1.
- 3-oxo-cis-palm-9-eoyl-[acyl-carrier protein] + H+ + NADPH => (R)-3-hydroxy-cis-palm-9-eoyl-[acyl-carrier protein] + NADP+ in the cytosol. 3-oxoacyl-[acyl-carrier-protein] reductase (n-C16:1) (EC 1.1.1.100), encoded by WP_047976059.1.
- (R)-3-hydroxy-cis-palm-9-eoyl-[acyl-carrier protein] => H2O + Trans-3-cis-9-palmitoleoyl-[acyl-carrier protein] in the cytosol. 3-hydroxyacyl-[acyl-carrier-protein] dehydratase (n-C16:1) (EC 4.2.1.61), encoded by WP_047977195.1 or WP_084724264.1.
- H+ + NADH + Trans-3-cis-9-palmitoleoyl-[acyl-carrier protein] => Cis-hexadec-9-enoyl-[acyl-carrier protein] (n-C16:1) + NAD+ in the cytosol. Enoyl-[acyl-carrier-protein] reductase (NADH) (n-C16:1) (EC 1.3.1.9), encoded by WP_047976429.1.
- H+ + Cis-hexadec-9-enoyl-[acyl-carrier protein] (n-C16:1) + Malonyl-[acyl-carrier protein] => 3-oxo-cis-vacc-11-enoyl-[acyl-carrier protein] + Acyl carrier protein + CO2 in the cytosol. 3-oxoacyl-[acyl-carrier-protein] synthase (n-C18:1) (EC 2.3.1.179), no gene assigned.
- 3-oxo-cis-vacc-11-enoyl-[acyl-carrier protein] + H+ + NADPH => (R)-3-hydroxy-cis-vacc-11-enoyl-[acyl-carrier protein] + NADP+ in the cytosol. 3-oxoacyl-[acyl-carrier-protein] reductase (n-C18:1) (EC 1.1.1.100), encoded by WP_047976059.1.
- (R)-3-hydroxy-cis-vacc-11-enoyl-[acyl-carrier protein] => H2O + Trans-3-cis-11-vacceoyl-[acyl-carrier protein] in the cytosol. 3-hydroxyacyl-[acyl-carrier-protein] dehydratase (n-C18:1) (EC 4.2.1.61), encoded by WP_047977195.1 or WP_084724264.1.
- H+ + NADH + Trans-3-cis-11-vacceoyl-[acyl-carrier protein] => NAD+ + Cis-octadec-11-enoyl-[acyl-carrier protein] (n-C18:1) in the cytosol. Enoyl-[acyl-carrier-protein] reductase (NADH) (n-C18:1) (EC 1.3.1.9), encoded by WP_047976429.1.
- H+ + NADPH + Trans-3-cis-11-vacceoyl-[acyl-carrier protein] => NADP+ + Cis-octadec-11-enoyl-[acyl-carrier protein] (n-C18:1) in the cytosol. Enoyl-[acyl-carrier-protein] reductase (NADPH) (n-C18:1) (EC 1.3.1.10), encoded by WP_047976429.1.
- Acyl carrier protein + ATP + Hexadecanoate (n-C16:0) => AMP + Palmitoyl-ACP (n-C16:0ACP) + Diphosphate in the cytosol. Acyl-[acyl-carrier-protein] synthetase  (n-C16:0) (EC 6.2.1.20), encoded by WP_047975773.1.
- Acyl carrier protein + ATP + Hexadecenoate (n-C16:1) => AMP + Cis-hexadec-9-enoyl-[acyl-carrier protein] (n-C16:1) + Diphosphate in the cytosol. Acyl-[acyl-carrier-protein] synthetase  (n-C16:1), encoded by WP_047975773.1.
- Acyl carrier protein + ATP + Octadecenoate (n-C18:1) => AMP + Cis-octadec-11-enoyl-[acyl-carrier protein] (n-C18:1) + Diphosphate in the cytosol. Acyl-[acyl-carrier-protein] synthetase  (n-C18:1), encoded by WP_047975773.1.
- Acyl carrier protein + ATP + Octadecanoate (n-C18:0) => AMP + Octadecanoyl-ACP (n-C18:0ACP) + Diphosphate in the cytosol. Acyl-[acyl-carrier-protein] synthetase  (n-C18:0) (EC 6.2.1.20), encoded by WP_047975773.1.
- Acyl carrier protein + ATP + Dodecanoate (n-C12:0) => AMP + Dodecanoyl-ACP (n-C12:0ACP) + Diphosphate in the cytosol. Acyl-[acyl-carrier-protein] synthetase  (n-C12:0) (EC 6.2.1.), encoded by WP_047975773.1.
- Acyl carrier protein + ATP + Decanoate (n-C10:0) => AMP + Decanoyl-ACP (n-C10:0ACP) + Diphosphate in the cytosol. Acyl-[acyl-carrier-protein] synthetase  (n-C10:0) (EC 6.2.1.20), encoded by WP_047975773.1.
- Acyl carrier protein + ATP + Octanoate (n-C8:0) => AMP + Octanoyl-ACP (n-C8:0ACP) + Diphosphate in the cytosol. Acyl-[acyl-carrier-protein] synthetase  (n-C8:0) (EC 6.2.1.), encoded by WP_047975773.1.
- H+ + NADPH + Trans-3-cis-9-palmitoleoyl-[acyl-carrier protein] => Cis-hexadec-9-enoyl-[acyl-carrier protein] (n-C16:1) + NADP+ in the cytosol. Enoyl-[acyl-carrier-protein] reductase (NADPH) (n-C16:1) (EC 1.3.1.10), encoded by WP_047976429.1.
- H+ + NADPH + Trans-Hexadec-2-enoyl-[acyl-carrier protein] => NADP+ + Palmitoyl-ACP (n-C16:0ACP) in the cytosol. Enoyl-[acyl-carrier-protein] reductase (NADPH) (n-C16:0) (EC 1.3.1.10), encoded by WP_047976429.1.
- H+ + NADPH + Trans-Tetradec-2-enoyl-[acyl-carrier protein] => Myristoyl-ACP (n-C14:0ACP) + NADP+ in the cytosol. Enoyl-[acyl-carrier-protein] reductase (NADPH) (n-C14:0) (EC 2.3.1.86), encoded by WP_047976429.1.
- H+ + NADPH + Trans-Dodec-2-enoyl-[acyl-carrier protein] => Dodecanoyl-ACP (n-C12:0ACP) + NADP+ in the cytosol. Enoyl-[acyl-carrier-protein] reductase (NADPH) (n-C12:0) (EC 2.3.1.86), encoded by WP_047976429.1.
- H+ + NADPH + Trans-Dec-2-enoyl-[acyl-carrier protein] => Decanoyl-ACP (n-C10:0ACP) + NADP+ in the cytosol. Enoyl-[acyl-carrier-protein] reductase (NADPH) (n-C10:0) (EC 2.3.1.86), encoded by WP_047976429.1.
- Trans-Dec-2-enoyl-[acyl-carrier protein] <=> Cis-dec-3-enoyl-[acyl-carrier protein] (n-C10:1) in the cytosol. Trans-2-decenoyl-ACP isomerase, encoded by WP_047977195.1.
- Cis-dec-3-enoyl-[acyl-carrier protein] (n-C10:1) + H+ + Malonyl-[acyl-carrier protein] => 3-oxo-cis-dodec-5-enoyl-[acyl-carrier protein] + Acyl carrier protein + CO2 in the cytosol. 3-oxoacyl-[acyl-carrier-protein] synthase (n-C12:1) (EC 2.3.1.41), encoded by WP_047976853.1.
- 3-oxo-cis-dodec-5-enoyl-[acyl-carrier protein] + H+ + NADPH => (R)-3-hydroxy-cis-dodec-5-enoyl-[acyl-carrier protein] + NADP+ in the cytosol. 3-oxoacyl-[acyl-carrier-protein] reductase (n-C12:1) (EC 1.1.1.100), encoded by WP_047976059.1.
- (R)-3-hydroxy-cis-dodec-5-enoyl-[acyl-carrier protein] => H2O + Trans-3-cis-5-dodecenoyl-[acyl-carrier protein] in the cytosol. 3-hydroxyacyl-[acyl-carrier-protein] dehydratase (n-C12:1) (EC 4.2.1.61), encoded by WP_047977195.1 or WP_084724264.1.
- H+ + NADH + Trans-3-cis-5-dodecenoyl-[acyl-carrier protein] => Cis-dodec-5-enoyl-[acyl-carrier protein] (n-C12:1) + NAD+ in the cytosol. Enoyl-[acyl-carrier-protein] reductase (NADH) (n-C12:1) (EC 1.3.1.9), encoded by WP_047976429.1.
- Cis-dodec-5-enoyl-[acyl-carrier protein] (n-C12:1) + H+ + Malonyl-[acyl-carrier protein] => 3-oxo-cis-myristol-7-eoyl-[acyl-carrier protein] + Acyl carrier protein + CO2 in the cytosol. 3-oxoacyl-[acyl-carrier-protein] synthase (n-C14:1) (EC 2.3.1.41), encoded by WP_047976853.1.
- 3-oxo-cis-myristol-7-eoyl-[acyl-carrier protein] + H+ + NADPH => (R)-3-hydroxy-cis-myristol-7-eoyl-[acyl-carrier protein] + NADP+ in the cytosol. 3-oxoacyl-[acyl-carrier-protein] reductase (n-C14:1) (EC 1.1.1.100), encoded by WP_047976059.1.
- (R)-3-hydroxy-cis-myristol-7-eoyl-[acyl-carrier protein] => H2O + Trans-3-cis-7-myristoleoyl-[acyl-carrier protein] in the cytosol. 3-hydroxyacyl-[acyl-carrier-protein] dehydratase (n-C14:1) (EC 4.2.1.61), encoded by WP_047977195.1 or WP_084724264.1.
- H+ + NADH + Trans-3-cis-7-myristoleoyl-[acyl-carrier protein] => NAD+ + Cis-tetradec-7-enoyl-[acyl-carrier protein] (n-C14:1) in the cytosol. Enoyl-[acyl-carrier-protein] reductase (NADH) (n-C14:1) (EC 1.3.1.9), encoded by WP_047976429.1.
- H+ + NADPH + Trans-3-cis-7-myristoleoyl-[acyl-carrier protein] => NADP+ + Cis-tetradec-7-enoyl-[acyl-carrier protein] (n-C14:1) in the cytosol. Enoyl-[acyl-carrier-protein] reductase (NADPH) (n-C14:1) (EC 1.3.1.10), encoded by WP_047976429.1.
- H+ + NADPH + Trans-3-cis-5-dodecenoyl-[acyl-carrier protein] => Cis-dodec-5-enoyl-[acyl-carrier protein] (n-C12:1) + NADP+ in the cytosol. Enoyl-[acyl-carrier-protein] reductase (NADPH) (n-C12:1) (EC 1.3.1.10), encoded by WP_047976429.1.
- H+ + NADPH + Trans-Oct-2-enoyl-[acyl-carrier protein] => NADP+ + Octanoyl-ACP (n-C8:0ACP) in the cytosol. Enoyl-[acyl-carrier-protein] reductase (NADPH) (n-C8:0) (EC 2.3.1.86), encoded by WP_047976429.1.
- H+ + NADPH + Trans-Hex-2-enoyl-[acyl-carrier protein] => Hexanoyl-ACP (n-C6:0ACP) + NADP+ in the cytosol. Enoyl-[acyl-carrier-protein] reductase (NADPH) (n-C6:0) (EC 2.3.1.86), encoded by WP_047976429.1.
- But-2-enoyl-[acyl-carrier protein] + H+ + NADPH => Butyryl-ACP (n-C4:0ACP) + NADP+ in the cytosol. Enoyl-[acyl-carrier-protein] reductase (NADPH) (n-C4:0) (EC 2.3.1.86), encoded by WP_047976429.1.
- 2 D-Alanine + ATP <=> ADP + D-Alanyl-D-alanine + H+ + Phosphate in the cytosol. D-alanine-D-alanine ligase (reversible) (EC 6.3.2.4), encoded by WP_047976273.1.
- D-Alanyl-D-alanine + ATP + UDP-N-acetylmuramoyl-L-alanyl-D-gamma-glutamyl-meso-2,6-diaminopimelate => ADP + H+ + Phosphate + UDP-N-acetylmuramoyl-L-alanyl-D-glutamyl-meso-2,6-diaminopimeloyl-D-alanyl-D-alanine in the cytosol. UDP-N-acetylmuramoyl-L-alanyl-D-glutamyl-meso-2,6-diaminopimeloyl-D-alanyl-D-alanine synthetase (EC 6.3.2.10), encoded by WP_047976266.1.
- Undecaprenyl phosphate + UDP-N-acetylmuramoyl-L-alanyl-D-glutamyl-meso-2,6-diaminopimeloyl-D-alanyl-D-alanine => Undecaprenyl-diphospho-N-acetylmuramoyl-L-alanyl-D-glutamyl-meso-2,6-diaminopimeloyl-D-alanyl-D-alanine + UMP in the cytosol. Phospho-N-acetylmuramoyl-pentapeptide-transferase (meso-2,6-diaminopimelate) (EC 2.7.8.13), encoded by WP_047976267.1.
- UDP-N-acetyl-D-glucosamine + Undecaprenyl-diphospho-N-acetylmuramoyl-L-alanyl-D-glutamyl-meso-2,6-diaminopimeloyl-D-alanyl-D-alanine => H+ + Undecaprenyl-diphospho-N-acetylmuramoyl-(N-acetylglucosamine)-L-ala-D-glu-meso-2,6-diaminopimeloyl-D-ala-D-ala + UDP in the cytosol. UDP-N-acetylglucosamine-N-acetylmuramyl-(pentapeptide)pyrophosphoryl-undecaprenol N-acetylglucosamine transferase (EC 2.4.1.227), encoded by WP_047976271.1.
- ATP [cytosol] + CoA [cytosol] + Decanoate (n-C10:0) [periplasm] + H+ [periplasm] => AMP [cytosol] + Decanoyl-CoA (n-C10:0CoA) [cytosol] + H+ [cytosol] + Diphosphate [cytosol]. Fatty-acid-CoA ligase (decanoate transport via vectoral Co-A coupling), encoded by WP_047976985.1.
- Decanoyl-CoA (n-C10:0CoA) + H2O => CoA + Decanoate (n-C10:0) + H+ in the cytosol. Fatty-acid-CoA thioesterase (decanoate) (EC 3.1.2.2), encoded by WP_047977653.1.
- ATP [cytosol] + CoA [cytosol] + Dodecanoate (n-C12:0) [periplasm] + H+ [periplasm] => AMP [cytosol] + Dodecanoyl-CoA (n-C12:0CoA) [cytosol] + H+ [cytosol] + Diphosphate [cytosol]. Fatty-acid-CoA ligase (dodecanoate transport via vectoral Co-A coupling), encoded by WP_047976985.1.
- Dodecanoyl-CoA (n-C12:0CoA) + H2O => CoA + Dodecanoate (n-C12:0) + H+ in the cytosol. Fatty-acid-CoA thioesterase (dodecanoate) (EC 3.1.2.2), encoded by WP_047977653.1.
- ATP [cytosol] + CoA [cytosol] + H+ [periplasm] + Tetradecanoate (n-C14:0) [periplasm] => AMP [cytosol] + H+ [cytosol] + Diphosphate [cytosol] + Tetradecanoyl-CoA (n-C14:0CoA) [cytosol]. Fatty-acid-CoA ligase (tetradecanoate transport via vectoral Co-A coupling), encoded by WP_047976985.1.
- H2O + Tetradecanoyl-CoA (n-C14:0CoA) => CoA + H+ + Tetradecanoate (n-C14:0) in the cytosol. Fatty-acid-CoA thioesterase (tetradecanoate) (EC 3.1.2.2), encoded by WP_047976710.1 or WP_047977653.1.
- ATP [cytosol] + CoA [cytosol] + H+ [periplasm] + Tetradecenoate (n-C14:1) [periplasm] => AMP [cytosol] + H+ [cytosol] + Diphosphate [cytosol] + Tetradecenoyl-CoA (n-C14:1CoA) [cytosol]. Fatty-acid-CoA ligase (tetradecenoate transport via vectoral Co-A coupling), encoded by WP_047976985.1.
- H2O + Tetradecenoyl-CoA (n-C14:1CoA) => CoA + H+ + Tetradecenoate (n-C14:1) in the cytosol. Fatty-acid-CoA thioesterase (tetradecenoate), encoded by WP_047977653.1.
- ATP [cytosol] + CoA [cytosol] + H+ [periplasm] + Hexadecanoate (n-C16:0) [periplasm] => AMP [cytosol] + H+ [cytosol] + Palmitoyl-CoA (n-C16:0CoA) [cytosol] + Diphosphate [cytosol]. Fatty-acid-CoA ligase (hexadecanoate transport via vectoral Co-A coupling), encoded by WP_047976985.1.
- H2O + Palmitoyl-CoA (n-C16:0CoA) => CoA + H+ + Hexadecanoate (n-C16:0) in the cytosol. Fatty-acid-CoA thioesterase (hexadecanoate) (EC 3.1.2.22), encoded by WP_047976710.1 or WP_047977653.1.
- ATP [cytosol] + CoA [cytosol] + H+ [periplasm] + Hexadecenoate (n-C16:1) [periplasm] => AMP [cytosol] + H+ [cytosol] + Hexadecenoyl-CoA (n-C16:1CoA) [cytosol] + Diphosphate [cytosol]. Fatty-acid-CoA ligase (hexadecenoate transport via vectoral Co-A coupling), encoded by WP_047976985.1.
- H2O + Hexadecenoyl-CoA (n-C16:1CoA) => CoA + H+ + Hexadecenoate (n-C16:1) in the cytosol. Fatty-acid-CoA thioesterase (hexadecenoate), encoded by WP_047976710.1 or WP_047977653.1.
- ATP [cytosol] + CoA [cytosol] + H+ [periplasm] + Octadecanoate (n-C18:0) [periplasm] => AMP [cytosol] + H+ [cytosol] + Diphosphate [cytosol] + Stearoyl-CoA (n-C18:0CoA) [cytosol]. Fatty-acid-CoA ligase (octadecanoate transport via vectoral Co-A coupling), encoded by WP_047976985.1.
- H2O + Stearoyl-CoA (n-C18:0CoA) => CoA + H+ + Octadecanoate (n-C18:0) in the cytosol. Fatty-acid-CoA thioesterase (octadecanoate) (EC 3.1.2.2), encoded by WP_047977653.1.
- ATP [cytosol] + CoA [cytosol] + H+ [periplasm] + Octadecenoate (n-C18:1) [periplasm] => AMP [cytosol] + H+ [cytosol] + Octadecenoyl-CoA (n-C18:1CoA) [cytosol] + Diphosphate [cytosol]. Fatty-acid-CoA ligase (octadecenoate transport via vectoral Co-A coupling), encoded by WP_047976985.1.
- H2O + Octadecenoyl-CoA (n-C18:1CoA) => CoA + H+ + Octadecenoate (n-C18:1) in the cytosol. Fatty-acid-CoA thioesterase (octadecenoate), encoded by WP_047977653.1.
- ATP [cytosol] + CoA [cytosol] + H+ [periplasm] + Hexanoate (n-C6:0) [periplasm] => AMP [cytosol] + H+ [cytosol] + Hexanoyl-CoA (n-C6:0CoA) [cytosol] + Diphosphate [cytosol]. Fatty-acid-CoA ligase (hexanoate transport via vectoral Co-A coupling), encoded by WP_047976985.1.
- H2O + Hexanoyl-CoA (n-C6:0CoA) => CoA + H+ + Hexanoate (n-C6:0) in the cytosol. Fatty-acid-CoA thioesterase (hexanoate), encoded by WP_047977653.1.
- ATP [cytosol] + CoA [cytosol] + H+ [periplasm] + Octanoate (n-C8:0) [periplasm] => AMP [cytosol] + H+ [cytosol] + Octanoyl-CoA (n-C8:0CoA) [cytosol] + Diphosphate [cytosol]. Fatty-acid-CoA ligase (octanoate transport via vectoral Co-A coupling), encoded by WP_047976985.1.
- H2O + Octanoyl-CoA (n-C8:0CoA) => CoA + H+ + Octanoate (n-C8:0) in the cytosol. Fatty-acid-CoA thioesterase (octanoate), encoded by WP_047977653.1.
- Acetyl-CoA + D-Glucosamine 1-phosphate => N-Acetyl-D-glucosamine 1-phosphate + CoA + H+ in the cytosol. Glucosamine-1-phosphate N-acetyltransferase (EC 2.3.1.157), encoded by WP_047976986.1.
- N-Acetyl-D-glucosamine 1-phosphate + H+ + UTP => Diphosphate + UDP-N-acetyl-D-glucosamine in the cytosol. UDP-N-acetylglucosamine diphosphorylase (EC 2.7.7.23), encoded by WP_047976986.1.
- UDP-N-acetyl-D-glucosamine + Undecaprenyl phosphate => UMP + Undecaprenyl diphospho N-acetyl-glucosamine in the cytosol. UDP-N-acetylglucosamine:undecaprenylphosphate N-acetylglucosamine -1-phosphate transferase, encoded by WP_047976776.1.
- UDP-N-acetyl-D-mannosaminouronate + Undecaprenyl diphospho N-acetyl-glucosamine => H+ + UDP + Undecaprenyl-diphospho-N-acetylglucosamine-N-acetylmannosaminuronate in the cytosol. UDP-N-acetyl-D-mannosaminuronic acid transferase (EC 2.4.1.180), encoded by WP_047977320.1.
- DTDP-4-acetamido-4,6-dideoxy-D-galactose + Undecaprenyl-diphospho-N-acetylglucosamine-N-acetylmannosaminuronate => DTDP + H+ + Undecaprenyl-diphospho N-acetylglucosamine-N-acetylmannosaminuronate-N-acetamido-4,6-dideoxy-D-galactose in the cytosol. DTDP-N-4-acetamido-4,6-dideoxy-D-galactose transferase (EC 2.4.1.325), encoded by WP_047977321.1 or WP_084724277.1.
- UDP-N-acetyl-D-glucosamine <=> UDP-N-acetyl-D-mannosamine in the cytosol. UDP-N-acetylglucosamine 2-epimerase (EC 5.1.3.14), encoded by WP_047976774.1 or WP_047977269.1.
- H2O + 2 NAD+ + UDP-N-acetyl-D-mannosamine => 3 H+ + 2 NADH + UDP-N-acetyl-D-mannosaminouronate in the cytosol. UDP-N-acetyl-D-mannosamine oxidoreductase (EC 1.1.1.336), encoded by WP_047976773.1.
- Phosphoenolpyruvate + UDP-N-acetyl-D-glucosamine => Phosphate + UDP-N-acetyl-3-O-(1-carboxyvinyl)-D-glucosamine in the cytosol. UDP-N-acetylglucosamine 1-carboxyvinyltransferase (EC 2.5.1.7), encoded by WP_047976471.1.
- H+ + NADPH + UDP-N-acetyl-3-O-(1-carboxyvinyl)-D-glucosamine => NADP+ + UDP-N-acetylmuramate in the cytosol. UDP-N-acetylenolpyruvoylglucosamine reductase (EC 1.3.1.98), encoded by WP_047977328.1.
- L-Alanine + ATP + UDP-N-acetylmuramate => ADP + H+ + Phosphate + UDP-N-acetylmuramoyl-L-alanine in the cytosol. UDP-N-acetylmuramoyl-L-alanine synthetase (EC 6.3.2.8), encoded by WP_047976272.1.
- ATP + D-Glutamate + UDP-N-acetylmuramoyl-L-alanine => ADP + H+ + Phosphate + UDP-N-acetylmuramoyl-L-alanyl-D-glutamate in the cytosol. UDP-N-acetylmuramoyl-L-alanyl-D-glutamate synthetase (EC 6.3.2.9), encoded by WP_047976269.1.
- Meso-2,6-Diaminoheptanedioate + ATP + UDP-N-acetylmuramoyl-L-alanyl-D-glutamate => ADP + H+ + Phosphate + UDP-N-acetylmuramoyl-L-alanyl-D-gamma-glutamyl-meso-2,6-diaminopimelate in the cytosol. UDP-N-acetylmuramoyl-L-alanyl-D-glutamyl-meso-2,6-diaminopimelate synthetase (EC 6.3.2.13), encoded by WP_047976265.1.
- DTTP + D-Glucose 1-phosphate + H+ => DTDPglucose + Diphosphate in the cytosol. Glucose-1-phosphate thymidylyltransferase (EC 2.7.7.24), no gene assigned.
- DTDPglucose => DTDP-4-dehydro-6-deoxy-D-glucose + H2O in the cytosol. DTDPglucose 4,6-dehydratase (EC 4.2.1.46), encoded by WP_047977276.1.
- DTDP-4-dehydro-6-deoxy-D-glucose + L-Glutamate => 2-Oxoglutarate + DTDP-4-amino-4,6-dideoxy-D-galactose in the cytosol. DTDP-4-amino-4,6-dideoxy-D-glucose transaminase (EC 2.6.1.59), encoded by WP_047976772.1.
- Acetyl-CoA + DTDP-4-amino-4,6-dideoxy-D-galactose => CoA + DTDP-4-acetamido-4,6-dideoxy-D-galactose + H+ in the cytosol. DTDP-4-amino-4,6-dideoxy-D-glucose acetyltransferase (EC 2.3.1.210), encoded by WP_053067718.1.
- DTDP-4-dehydro-6-deoxy-D-glucose => DTDP-4-dehydro-6-deoxy-L-mannose in the cytosol. DTDP-4-dehydrorhamnose 3,5-epimerase (EC 5.1.3.13), no gene assigned.
- DTDP-4-dehydro-6-deoxy-L-mannose + H+ + NADPH => DTDP-L-rhamnose + NADP+ in the cytosol. DTDP-4-dehydrorhamnose reductase (EC 1.1.1.133), no gene assigned.
- D-Glucose 1-phosphate + H+ + UTP => Diphosphate + UDPglucose in the cytosol. UTP-glucose-1-phosphate uridylyltransferase (irreversible) (EC 2.7.7.9), encoded by WP_047976551.1.
- H2O + 2 NAD+ + UDPglucose => 3 H+ + 2 NADH + UDP-D-glucuronate in the cytosol. UDPglucose 6-dehydrogenase (EC 1.1.1.22), no gene assigned.
- D-Fructose 6-phosphate + L-Glutamine => D-Glucosamine 6-phosphate + L-Glutamate in the cytosol. Glutamine-fructose-6-phosphate transaminase (EC 2.6.1.16), encoded by WP_047977251.1.
- D-Glucosamine 1-phosphate <=> D-Glucosamine 6-phosphate in the cytosol. Phosphoglucosamine mutase (EC 5.4.2.10), encoded by WP_047977964.1.
- H2O + 1D-myo-Inositol 1-phosphate => Myo-Inositol + Phosphate in the cytosol. Myo-inositol 1-phosphatase (EC 3.1.3.25), encoded by WP_047976729.1.
- H2O + 0.02 Phosphatidylethanolamine (ecoli) => H+ + 0.36 Hexadecanoate (n-C16:0) + 0.07 Hexadecenoate (n-C16:1) + 0.5 Octadecenoate (n-C18:1) + 0.02 Tetradecanoate (n-C14:0) + 0.05 Tetradecenoate (n-C14:1) + 0.02 Acyl-glycerophosphoethanolamine (E.coli) in the cytosol. Phosphlipase A (phosphatidylethanolamine), no gene assigned.
- H2O + 0.02 Acyl-glycerophosphoethanolamine (E.coli) => Sn-Glycero-3-phosphoethanolamine + H+ + 0.36 Hexadecanoate (n-C16:0) + 0.07 Hexadecenoate (n-C16:1) + 0.5 Octadecenoate (n-C18:1) + 0.02 Tetradecanoate (n-C14:0) + 0.05 Tetradecenoate (n-C14:1) in the cytosol. Lysophospholipase L (acyl-glycerophosphoethanolamine), no gene assigned.
- H2O + Undecaprenyl diphosphate => H+ + Phosphate + Undecaprenyl phosphate in the cytosol. Undecaprenyl-diphosphatase, encoded by WP_047977035.1.
- H2O + Undecaprenyl diphosphate => H+ + Phosphate + Undecaprenyl phosphate in the periplasm. Undecaprenyl-diphosphatase (periplasm), encoded by WP_047977035.1.

Genes: WP_047977195.1, WP_084724264.1, WP_047976059.1, WP_047976853.1, WP_047975773.1, WP_047977321.1, WP_084724277.1, WP_047976776.1, WP_047977320.1, WP_047976273.1, WP_047976429.1, WP_047977653.1, WP_047976710.1, WP_047976985.1, WP_047976986.1, WP_047976551.1, WP_047977251.1, WP_047976729.1, WP_047976267.1, WP_047977964.1, WP_053067718.1, WP_047976772.1, WP_047977276.1, WP_047976265.1, WP_047976773.1, WP_047976774.1, WP_047977269.1, WP_047976471.1, WP_047976271.1, WP_047976269.1, WP_047976272.1, WP_047977328.1, WP_047977035.1, WP_047976266.1

Subsystem: Cell Envelope Biosynthesis